Gut microbiome atlas model msp_0219: Purine metabolism
Organism: unclassified Bacteroides (metagenomic species pangenome msp_0219)
67 reactions.
The model file names no subsystems; reactions are grouped by the subsystem or pathway that their identifiers have in BiGG, VMH, KEGG or MetaCyc, so a group may be only a fragment of its pathway.

1. ATP phosphohydrolase (protein-secreting), EC 3.6.1.3, 3.6.1.5, 3.6.1.8, 3.6.1.15, 3.6.3.1, 3.6.3.2, 3.6.3.3, 3.6.3.4, 3.6.3.5, 3.6.3.6, 3.6.3.7, 3.6.3.8, 3.6.3.9, 3.6.3.10, 3.6.3.11, 3.6.3.12, 3.6.3.14, 3.6.3.15, 3.6.3.16, 3.6.3.17, 3.6.3.18, 3.6.3.19, 3.6.3.20, 3.6.3.21, 3.6.3.22, 3.6.3.23, 3.6.3.24, 3.6.3.25, 3.6.3.26, 3.6.3.27, 3.6.3.28, 3.6.3.29, 3.6.3.30, 3.6.3.31, 3.6.3.32, 3.6.3.33, 3.6.3.34, 3.6.3.35, 3.6.3.36, 3.6.3.37, 3.6.3.38, 3.6.3.39, 3.6.3.40, 3.6.3.41, 3.6.3.42, 3.6.3.43, 3.6.3.44, 3.6.3.46, 3.6.3.47, 3.6.3.48, 3.6.3.49, 3.6.3.50, 3.6.3.51, 3.6.3.52, 3.6.3.53, 3.6.4.1, 3.6.4.2, 3.6.4.3, 3.6.4.4, 3.6.4.5, 3.6.4.6, 3.6.4.7, 3.6.4.8, 3.6.4.9, 3.6.4.10, 3.6.4.11, 3.6.1.-
   H2O + ATP => ADP + Phosphate + H+  (cytosol)

2. ATP pyrophosphohydrolase, EC 3.6.1.8
   H2O + ATP => PPi + AMP  (cytosol)

3. ATP pyrophosphate-lyase (cyclizing), EC 4.6.1.1
   ATP => PPi + cAMP  (cytosol)

4. Adenosine 3',5'-phosphate 5'-nucleotidohydrolase, EC 3.1.4.17
   H2O + cAMP => AMP  (cytosol)

5. ATP:AMP phosphotransferase, EC 2.7.4.3
   ATP + AMP <=> 2 ADP  (cytosol)

6. AMP phosphoribohydrolase, EC 3.2.2.4
   H2O + AMP <=> ribose-5-phosphate + Adenine  (cytosol)

7. AMP:pyrophosphate phosphoribosyltransferase, EC 2.4.2.7, 2.4.2.8
   PRPP + Adenine => PPi + AMP  (cytosol)

8. Adenine aminohydrolase, EC 3.5.4.2
   H2O + H+ + Adenine => NH3 + HYXN  (cytosol)

9. IMP:pyrophosphate phosphoribosyltransferase, EC 2.4.2.8
   PRPP + HYXN => PPi + IMP  (cytosol)

10. Inosine 5'-monophosphate phosphohydrolase, EC 3.1.3.5, 3.1.3.5
   H2O + IMP => Phosphate + H+ + Inosine  (cytosol)

11. inosine:orthophosphate ribosyltransferase, EC 2.4.2.1, 2.4.2.15
   Phosphate + H+ + Inosine <=> HYXN + Ribose 1-phosphate  (cytosol)

12. Xanthine:NAD+ oxidoreductase, EC 1.17.1.4, 1.1.1.204
   H2O + NAD + HYXN <=> NADH + H+ + XAN  (cytosol)

13. xanthine:NAD+ oxidoreductase, EC 1.17.1.4, 1.1.1.204
   H2O + NAD + XAN => NADH + H+ + Urate  (cytosol)

14. XMP:pyrophosphate phosphoribosyltransferase, EC 2.4.2.22, 2.4.2.8
   PRPP + XAN => PPi + XMP  (cytosol)

15. IMP:NAD+ oxidoreductase, EC 1.1.1.205
   H2O + NAD + IMP <=> NADH + H+ + XMP  (cytosol)

16. Xanthosine-5'-phosphate:ammonia ligase (AMP-forming), EC 6.3.4.1, 6.3.5.2
   ATP + NH3 + XMP <=> PPi + AMP + H+ + GMP  (cytosol)

17. ATP:(d)GMP phosphotransferase, EC 2.7.4.8
   ATP + GMP <=> ADP + GDP  (cytosol)

18. Guanosine 5'-monophosphate phosphohydrolase, EC 3.1.3.5, 3.1.3.5
   H2O + GMP => Phosphate + H+ + Guanosine  (cytosol)

19. guanosine:orthophosphate ribosyltransferase, EC 2.4.2.1, 2.4.2.15
   Phosphate + H+ + Guanosine <=> Guanine + Ribose 1-phosphate  (cytosol)

20. GMP:pyrophosphate phosphoribosyltransferase, EC 2.4.2.7, 2.4.2.8, 2.4.2.22
   PRPP + Guanine => PPi + GMP  (cytosol)

21. Deoxyguanosine:orthophosphate ribosyltransferase, EC 2.4.2.1, 2.4.2.4
   Phosphate + H+ + Deoxyguanosine <=> Guanine + deoxyribose-1-phosphate  (cytosol)

22. Deoxyadenosine:orthophosphate ribosyltransferase, EC 2.4.2.1, 2.4.2.4
   Phosphate + H+ + Deoxyadenosine <=> Adenine + deoxyribose-1-phosphate  (cytosol)

23. Adenosine:orthophosphate ribosyltransferase, EC 2.4.2.1
   Phosphate + H+ + Adenosine <=> Adenine + Ribose 1-phosphate  (cytosol)

24. Xanthosine:orthophosphate ribosyltransferase, EC 2.4.2.1
   Phosphate + H+ + Xanthosine <=> XAN + Ribose 1-phosphate  (cytosol)

25. Deoxyinosine:orthophosphate ribosyltransferase, EC 2.4.2.1, 2.4.2.4
   Phosphate + H+ + Deoxyinosine <=> HYXN + deoxyribose-1-phosphate  (cytosol)

26. Xanthosine-5'-phosphate:L-glutamine amido-ligase (AMP-forming), EC 6.3.5.2
   H2O + ATP + L-Glutamine + XMP => PPi + AMP + L-Glutamate + H+ + GMP  (cytosol)

27. Xanthosine 5'-phosphate phosphohydrolase, EC 3.1.3.5, 3.1.3.5
   H2O + XMP => Phosphate + H+ + Xanthosine  (cytosol)

28. IMP 1,2-hydrolase (decyclizing), EC 3.5.4.10
   H2O + IMP <=> FAICAR  (cytosol)

29. IMP:L-aspartate ligase (GDP-forming), EC 6.3.4.4
   GTP + L-Aspartate + IMP <=> Phosphate + GDP + 2 H+ + Adenylosuccinate  (cytosol)

30. N6-(1,2-Dicarboxyethyl)AMP AMP-lyase, EC 4.3.2.2
   Adenylosuccinate <=> AMP + Fumarate  (cytosol)

31. 1-(5'-Phosphoribosyl)-5-amino-4-(N-succinocarboxamide)-imidazole, EC 4.3.2.2
   SAICAR <=> Fumarate + AICAR  (cytosol)

32. 10-Formyltetrahydrofolate:5'-phosphoribosyl-5-amino-4-, EC 2.1.2.3
   10-Formyltetrahydrofolate + AICAR => Tetrahydrofolate + FAICAR  (cytosol)

33. Adenosine 5'-monophosphate phosphohydrolase, EC 3.1.3.5, 3.1.3.5
   H2O + AMP => Phosphate + H+ + Adenosine  (cytosol)

34. ATP:adenosine 5'-phosphotransferase, EC 2.7.1.20, 2.7.1.74
   ATP + Adenosine => ADP + AMP  (cytosol)

35. Guanosine 5'-triphosphate pyrophosphohydrolase, EC 3.6.1.8, 3.6.1.19
   H2O + GTP => PPi + GMP  (cytosol)

36. ATP:GTP 3'-pyrophosphotransferase, EC 2.7.6.5
   ATP + GTP => AMP + Guanosine 5'-triphosphate,3'-diphosphate  (cytosol)

37. Guanosine 3'-diphosphate 5'-triphosphate 5'-phosphohydrolase, EC 3.6.1.11, 3.6.1.40
   H2O + Guanosine 5'-triphosphate,3'-diphosphate => Phosphate + H+ + Guanosine 3',5'-bis(diphosphate)  (cytosol)

38. GTP:pyruvate O2-phosphotransferase, EC 2.7.1.40
   GDP + Phosphoenolpyruvate => Pyruvate + GTP  (cytosol)

39. GTP pyrophosphate-lyase (cyclizing), EC 4.6.1.1, 4.6.1.2
   GTP => PPi + cGMP  (cytosol)

40. Inosine 5'-triphosphate pyrophosphohydrolase, EC 3.6.1.8, 3.6.1.19
   H2O + ITP => PPi + IMP  (cytosol)

41. (-)-Ureidoglycolate urea-lyase, EC 4.3.2.3
   Ureidoglycolate => Glyoxalate + Urea  (cytosol)

42. Urea amidohydrolase, EC 3.5.1.5
   H2O + 2 H+ + Urea => CO2 + 2 NH3  (cytosol)

43. ADPribose ribophosphohydrolase, EC 3.6.1.13
   H2O + ADPribose => AMP + ribose-5-phosphate  (cytosol)

44. 5-Phosphoribosylamine:pyrophosphate phosphoribosyltransferase, EC 2.4.2.14
   H2O + L-Glutamine + PRPP => PPi + L-Glutamate + 5-Phosphoribosylamine  (cytosol)

45. 5-Phospho-D-ribosylamine:glycine ligase (ADP-forming), EC 6.3.4.13
   ATP + Glycine + 5-Phosphoribosylamine => ADP + Phosphate + H+ + GAR  (cytosol)

46. 10-Formyltetrahydrofolate:5'-phosphoribosylglycinamide, EC 2.1.2.2
   10-Formyltetrahydrofolate + GAR => H+ + Tetrahydrofolate + N-Formyl-GAR  (cytosol)

47. 5'-Phosphoribosylformylglycinamide:L-glutamine amido-ligase, EC 6.3.5.3
   H2O + ATP + L-Glutamine + N-Formyl-GAR => ADP + Phosphate + L-Glutamate + H+ + 5'-Phosphoribosylformylglycinamidine  (cytosol)

48. 2-(Formamido)-N1-(5-phosphoribosyl)acetamidine cyclo-ligase, EC 6.3.3.1
   ATP + 5'-Phosphoribosylformylglycinamidine <=> ADP + Phosphate + H+ + AIR  (cytosol)

49. XTP pyrophosphohydrolase, EC 3.6.1.19
   H2O + XTP => PPi + XMP  (cytosol)

50. 2'-Deoxyinosine-5'-triphosphate pyrophosphohydrolase, EC 3.6.1.19
   H2O + dITP => PPi + dIMP  (cytosol)

51. 2',3'-Cyclic AMP 3'-nucleotidohydrolase, EC 3.1.4.16
   H2O + 2',3'-Cyclic AMP => 3'-AMP  (cytosol)

52. 3'-Adenosine monophosphate phosphohydrolase, EC 3.1.3.6
   H2O + 3'-AMP => Phosphate + H+ + Adenosine  (cytosol)

53. 1-(5'-Phosphoribosyl)-5-amino-4-imidazolecarboxamide:pyrophosphate, EC 2.4.2.7
   PRPP + 5-Amino-4-imidazolecarboxyamide => PPi + AICAR  (cytosol)

54. 1-(5-Phosphoribosyl)-5-amino-4-carboxyimidazole:L-aspartate ligase, EC 6.3.2.6
   ATP + L-Aspartate + 5'-Phosphoribosyl-4-carboxy-5-aminoimidazole => ADP + Phosphate + 2 H+ + SAICAR  (cytosol)

55. 2',3'-Cyclic GMP 3'-nucleotidohydrolase, EC 3.1.4.16
   H2O + 2',3'-Cyclic GMP => Gp  (cytosol)

56. Guanosine 3'-phosphate phosphohydrolase, EC 3.1.3.6
   H2O + Gp => Phosphate + H+ + Guanosine  (cytosol)

57. 5-carboxyamino-1-(5-phospho-D-ribosyl)imidazole carboxymutase, EC 5.4.99.18
   5'-Phosphoribosyl-4-carboxy-5-aminoimidazole => H+ + 5-phosphoribosyl-5-carboxyaminoimidazole  (cytosol)

58. Ribonucleotide reductase: GDP, EC 1.17.4.1
   GDP + trdrd => H2O + dGDP + trdox  (cytosol)

59. dATP:pyruvate O2-phosphotransferase, EC 2.7.1.40
   Phosphoenolpyruvate + dGDP => Pyruvate + dGTP  (cytosol)

60. 2'-Deoxyguanosine 5'-triphosphate pyrophosphohydrolase, EC 3.6.1.19
   H2O + dGTP => PPi + dGMP  (cytosol)

61. 2'-Deoxyguanosine 5'-monophosphate phosphohydrolase, EC 3.1.3.5, 3.1.3.5
   H2O + dGMP => Phosphate + H+ + Deoxyguanosine  (cytosol)

62. dGTP triphosphohydrolase, EC 3.1.5.1
   H+ + Deoxyguanosine + Triphosphate => H2O + dGTP  (cytosol)

63. ATP:(d)GMP phosphotransferase, EC 2.7.4.12, 2.7.4.8
   ATP + dGMP <=> ADP + dGDP  (cytosol)

64. Ribonucleotide reductase: GTP, EC 1.17.4.2
   GTP + trdrd => H2O + dGTP + trdox  (cytosol)

65. 3'-Phosphoadenylylsulfate nucleotidohydrolase, EC 3.6.1.9, 3.6.2.2
   H2O + 3-phosphoadenylylsulfate => Adenosine 3-5-bisphosphate + Sulfate + H+  (cytosol)

66. ATP:sulfate adenylyltransferase, EC 2.7.7.4
   ATP + Sulfate + H+ => PPi + APS  (cytosol)

67. ATP:adenylylsulfate 3'-phosphotransferase, EC 2.7.1.25
   ATP + APS => ADP + 3-phosphoadenylylsulfate  (cytosol)